Thiamine metabolism - Pseudocolwellia antarctica HL-MZ7
KEGG pathway panv00730
Organism: Pseudocolwellia antarctica HL-MZ7 (Prokaryotes > Bacteria > other Gammaproteobacteria > Alteromonadales)
Projected from a reference pathway through KEGG orthologs, so not all of it need apply to this organism.
Only part of this genome's gene assignments is listed here.
Class: Metabolism > Metabolism of cofactors and vitamins

## Reactions
- Thiamin monophosphate => Thiamin diphosphate. ATP + Thiamin monophosphate <=> ADP + Thiamin diphosphate (R00617, EC 2.7.4.16). Catalysed by thiamine-monophosphate kinase: thiL (ACPUVN_00835).
